Pathway: Steroid degradation - Arthrobacter zhaoxinii
KEGG pathway azx00984
Organism: Arthrobacter zhaoxinii (Prokaryotes > Bacteria > Actinomycetota > Arthrobacter)
Projected from a reference pathway through KEGG orthologs, so not all of it need apply to this organism.
Class: Metabolism > Xenobiotics biodegradation and metabolism

[Reactions]
Androstenedione => Androsta-1,4-diene-3,17-dione. Androstenedione + Acceptor <=> Androsta-1,4-diene-3,17-dione + Reduced acceptor (R09884, EC 1.3.99.4). Catalysed by 3-oxosteroid 1-dehydrogenase: N2K95_06730, N2K95_13620.
3-[(3aS,4S,5R,7aS)-5-Hydroxy-7a-methyl-1-oxooctahydro-1H-inden-4-yl]-3-oxopropanoyl-CoA => Acetyl-CoA + (3aS,4S,5R,7aS)-5-Hydroxy-7a-methyl-1-oxooctahydro-1H-indene-4-carboxyl-CoA. 3-[(3aS,4S,5R,7aS)-5-Hydroxy-7a-methyl-1-oxooctahydro-1H-inden-4-yl]-3-oxopropanoyl-CoA + CoA <=> (3aS,4S,5R,7aS)-5-Hydroxy-7a-methyl-1-oxooctahydro-1H-indene-4-carboxyl-CoA + Acetyl-CoA (R13479, EC 2.3.1.16). Catalysed by acetyl-CoA acyltransferase: N2K95_06710, N2K95_06920.
9-Carboxy-6-methyl-3,7-dioxononanoyl-CoA => Acetyl-CoA + 7-Carboxy-4-methyl-5-oxoheptanoyl-CoA. 9-Carboxy-6-methyl-3,7-dioxononanoyl-CoA + CoA <=> 7-Carboxy-4-methyl-5-oxoheptanoyl-CoA + Acetyl-CoA (R13483, EC 2.3.1.16). Catalysed by acetyl-CoA acyltransferase: N2K95_06710, N2K95_06920.
3,24-Dioxocholest-4-en-26-oyl-CoA => Propanoyl-CoA + 3-Oxochol-4-en-24-oyl-CoA. 3,24-Dioxocholest-4-en-26-oyl-CoA + CoA <=> 3-Oxochol-4-en-24-oyl-CoA + Propanoyl-CoA (R13467, EC 2.3.1.16). Catalysed by acetyl-CoA acyltransferase: N2K95_06710, N2K95_06920.
3,22-Dioxochol-4-en-24-oyl-CoA => Acetyl-CoA + 3-Oxopregnene-20-carboxyl-CoA. 3,22-Dioxochol-4-en-24-oyl-CoA + CoA <=> 3-Oxopregnene-20-carboxyl-CoA + Acetyl-CoA (R13471, EC 2.3.1.16). Catalysed by acetyl-CoA acyltransferase: N2K95_06710, N2K95_06920.
